# RNA processing > pre-mRNA splicing > spliceosome-associated non-snRNP MOS4-associated complex (MAC) > associated components > component MAC7

Organism: Daucus carota
Source: MapMan bin assignment (PLAZA 5.0)

Genes assigned to this bin (1):
- DCAR_003239

Identifier: 16.2.5.2.3
Parent bin: RNA processing > pre-mRNA splicing > spliceosome-associated non-snRNP MOS4-associated complex (MAC) > associated components
